MapMan bin: RNA biosynthesis (part 3 of 4)
Species: Triticum aestivum
Database: MapMan bin assignment (PLAZA 5.0)
Identifier: 15
Child terms with annotated genes: RNA biosynthesis > DNA-dependent RNA polymerase (Pol) complexes (128); RNA biosynthesis > RNA polymerase I-dependent transcription (29); RNA biosynthesis > RNA polymerase II-dependent transcription (540); RNA biosynthesis > RNA polymerase III-dependent transcription (77); RNA biosynthesis > transcriptional regulation (5672); RNA biosynthesis > organelle machinery (401)

RNA biosynthesis > transcriptional regulation, continued:
LOC123120104 LOC123120108 LOC123120121 LOC123120158 LOC123120162 LOC123120263 LOC123120282 LOC123120298 LOC123120393 LOC123120409 LOC123120410 LOC123120411 LOC123120425 LOC123120430 LOC123120446 LOC123120600 LOC123120758 LOC123120931 LOC123121139 LOC123121140 LOC123121151 LOC123121210 LOC123121245 LOC123121289 LOC123121307
LOC123121363 LOC123121367 LOC123121397 LOC123121418 LOC123121456 LOC123121472 LOC123121476 LOC123121546 LOC123121554 LOC123121562 LOC123121565 LOC123121601 LOC123121632 LOC123121634 LOC123121635 LOC123121651 LOC123121652 LOC123121653 LOC123121657 LOC123121672 LOC123121686 LOC123121692 LOC123121697 LOC123121699 LOC123121706
LOC123121721 LOC123121729 LOC123121771 LOC123121775 LOC123121787 LOC123121807 LOC123121819 LOC123121862 LOC123121909 LOC123121922 LOC123121929 LOC123121930 LOC123121932 LOC123121939 LOC123121969 LOC123122003 LOC123122028 LOC123122068 LOC123122100 LOC123122191 LOC123122225 LOC123122252 LOC123122253 LOC123122272 LOC123122278
LOC123122296 LOC123122353 LOC123122385 LOC123122471 LOC123122517 LOC123122542 LOC123122571 LOC123122603 LOC123122621 LOC123122640 LOC123122693 LOC123122712 LOC123122730 LOC123122741 LOC123122777 LOC123122798 LOC123122866 LOC123122888 LOC123122905 LOC123122936 LOC123122953 LOC123122970 LOC123123002 LOC123123027 LOC123123081
LOC123123106 LOC123123111 LOC123123185 LOC123123208 LOC123123218 LOC123123253 LOC123123293 LOC123123328 LOC123123374 LOC123123409 LOC123123432 LOC123123462 LOC123123481 LOC123123494 LOC123123504 LOC123123553 LOC123123598 LOC123123633 LOC123123650 LOC123123651 LOC123123654 LOC123123663 LOC123123678 LOC123123781 LOC123123782
LOC123123783 LOC123123784 LOC123123809 LOC123123900 LOC123123942 LOC123123949 LOC123123969 LOC123123999 LOC123124040 LOC123124041 LOC123124095 LOC123124143 LOC123124144 LOC123124206 LOC123124392 LOC123124404 LOC123124449 LOC123124451 LOC123124482 LOC123124534 LOC123124535 LOC123124544 LOC123124547 LOC123124564 LOC123124568
LOC123124584 LOC123124585 LOC123124586 LOC123124598 LOC123124599 LOC123124600 LOC123124618 LOC123124630 LOC123124675 LOC123124677 LOC123124690 LOC123124692 LOC123124724 LOC123124755 LOC123124756 LOC123124789 LOC123124828 LOC123124830 LOC123124862 LOC123124872 LOC123124899 LOC123124900 LOC123124932 LOC123124953 LOC123125003
LOC123125033 LOC123125047 LOC123125057 LOC123125058 LOC123125059 LOC123125060 LOC123125096 LOC123125133 LOC123125161 LOC123125187 LOC123125188 LOC123125189 LOC123125190 LOC123125198 LOC123125201 LOC123125225 LOC123125239 LOC123125254 LOC123125286 LOC123125288 LOC123125321 LOC123125403 LOC123125439 LOC123125440 LOC123125496
LOC123125527 LOC123125534 LOC123125576 LOC123125595 LOC123125607 LOC123125609 LOC123125628 LOC123125629 LOC123125630 LOC123125781 LOC123125866 LOC123125880 LOC123125882 LOC123125887 LOC123125908 LOC123125986 LOC123125987 LOC123125988 LOC123125989 LOC123125990 LOC123125991 LOC123125992 LOC123125993 LOC123125994 LOC123125995
LOC123125997 LOC123125999 LOC123126001 LOC123126002 LOC123126091 LOC123126098 LOC123126228 LOC123126261 LOC123126268 LOC123126589 LOC123126961 LOC123127171 LOC123127198 LOC123127208 LOC123127224 LOC123127245 LOC123127287 LOC123127442 LOC123127505 LOC123127525 LOC123127541 LOC123127585 LOC123127627 LOC123127639 LOC123127650
LOC123127672 LOC123127682 LOC123127729 LOC123127730 LOC123127731 LOC123127776 LOC123127829 LOC123127838 LOC123127847 LOC123127849 LOC123127861 LOC123127865 LOC123127866 LOC123127879 LOC123127880 LOC123127894 LOC123127929 LOC123127936 LOC123127940 LOC123127970 LOC123127971 LOC123127979 LOC123127981 LOC123127988 LOC123127997
LOC123128007 LOC123128010 LOC123128015 LOC123128024 LOC123128047 LOC123128050 LOC123128070 LOC123128080 LOC123128095 LOC123128098 LOC123128103 LOC123128107 LOC123128128 LOC123128129 LOC123128139 LOC123128140 LOC123128172 LOC123128179 LOC123128221 LOC123128245 LOC123128254 LOC123128258 LOC123128272 LOC123128283 LOC123128289
LOC123128343 LOC123128372 LOC123128373 LOC123128376 LOC123128386 LOC123128416 LOC123128445 LOC123128470 LOC123128475 LOC123128511 LOC123128520 LOC123128532 LOC123128583 LOC123128596 LOC123128600 LOC123128605 LOC123128642 LOC123128663 LOC123128683 LOC123128738 LOC123128771 LOC123128776 LOC123128813 LOC123128833 LOC123128873
LOC123128887 LOC123128908 LOC123128935 LOC123129048 LOC123129078 LOC123129099 LOC123129289 LOC123129370 LOC123129526 LOC123129579 LOC123129632 LOC123129664 LOC123129722 LOC123130064 LOC123130133 LOC123130183 LOC123130206 LOC123130208 LOC123130240 LOC123130301 LOC123130357 LOC123130371 LOC123130373 LOC123130403 LOC123130432
LOC123130439 LOC123130451 LOC123130454 LOC123130473 LOC123130495 LOC123130497 LOC123130522 LOC123130548 LOC123130578 LOC123130644 LOC123130686 LOC123130709 LOC123130719 LOC123130720 LOC123130725 LOC123130737 LOC123130752 LOC123130755 LOC123130768 LOC123130769 LOC123130770 LOC123130792 LOC123130793 LOC123130842 LOC123130885
LOC123130886 LOC123130897 LOC123130919 LOC123130945 LOC123130946 LOC123130975 LOC123130996 LOC123131002 LOC123131003 LOC123131016 LOC123131045 LOC123131078 LOC123131093 LOC123131130 LOC123131170 LOC123131190 LOC123131191 LOC123131194 LOC123131286 LOC123131347 LOC123131370 LOC123131566 LOC123131578 LOC123131582 LOC123131587
LOC123131607 LOC123131828 LOC123131969 LOC123131992 LOC123132070 LOC123132089 LOC123132125 LOC123132168 LOC123132173 LOC123132182 LOC123132208 LOC123132243 LOC123132249 LOC123132253 LOC123132308 LOC123132311 LOC123132371 LOC123132397 LOC123132441 LOC123132457 LOC123132461 LOC123132471 LOC123132492 LOC123132499 LOC123132541
LOC123132546 LOC123132548 LOC123132571 LOC123132626 LOC123132644 LOC123132657 LOC123132658 LOC123133119 LOC123133206 LOC123133304 LOC123133463 LOC123133550 LOC123133626 LOC123133734 LOC123133736 LOC123133754 LOC123133782 LOC123133801 LOC123133804 LOC123133824 LOC123133826 LOC123133841 LOC123133842 LOC123133868 LOC123133939
LOC123133955 LOC123133962 LOC123133970 LOC123134023 LOC123134088 LOC123134091 LOC123134164 LOC123134184 LOC123134231 LOC123134237 LOC123134244 LOC123134277 LOC123134282 LOC123134307 LOC123134308 LOC123134309 LOC123134315 LOC123134316 LOC123134318 LOC123134333 LOC123134334 LOC123134340 LOC123134344 LOC123134349 LOC123134371
LOC123134374 LOC123134396 LOC123134397 LOC123134403 LOC123134451 LOC123134454 LOC123134460 LOC123134478 LOC123134484 LOC123134506 LOC123134530 LOC123134537 LOC123134563 LOC123134578 LOC123134582 LOC123134589 LOC123134626 LOC123134683 LOC123134750 LOC123134754 LOC123134782 LOC123134785 LOC123134808 LOC123134809 LOC123134810
LOC123134812 LOC123134815 LOC123134946 LOC123134947 LOC123134948 LOC123135017 LOC123135024 LOC123135055 LOC123135063 LOC123135097 LOC123135103 LOC123135327 LOC123135386 LOC123135405 LOC123135591 LOC123135626 LOC123135718 LOC123135727 LOC123135738 LOC123135890 LOC123135924 LOC123136024 LOC123136044 LOC123136071 LOC123136096
LOC123136116 LOC123136144 LOC123136213 LOC123136246 LOC123136290 LOC123136294 LOC123136299 LOC123136300 LOC123136425 LOC123136458 LOC123136481 LOC123136527 LOC123136529 LOC123136533 LOC123136613 LOC123136620 LOC123136621 LOC123136638 LOC123136722 LOC123136739 LOC123136748 LOC123136808 LOC123136822 LOC123136873 LOC123136934
LOC123137008 LOC123137093 LOC123137148 LOC123137157 LOC123137177 LOC123137198 LOC123137200 LOC123137244 LOC123137255 LOC123137322 LOC123137387 LOC123137390 LOC123137400 LOC123137411 LOC123137413 LOC123137439 LOC123137505 LOC123137514 LOC123137516 LOC123137517 LOC123137538 LOC123137595 LOC123137602 LOC123137604 LOC123137611
LOC123137614 LOC123137616 LOC123137620 LOC123137622 LOC123137631 LOC123137646 LOC123137649 LOC123137657 LOC123137658 LOC123137698 LOC123137704 LOC123137709 LOC123137775 LOC123137788 LOC123137795 LOC123137831 LOC123137860 LOC123137871 LOC123137880 LOC123137884 LOC123137890 LOC123137894 LOC123137924 LOC123137925 LOC123137931
LOC123137936 LOC123137983 LOC123137996 LOC123138077 LOC123138089 LOC123138096 LOC123138115 LOC123138126 LOC123138138 LOC123138142 LOC123138145 LOC123138190 LOC123138224 LOC123138227 LOC123138286 LOC123138295 LOC123138303 LOC123138353 LOC123138387 LOC123138454 LOC123138471 LOC123138474 LOC123138478 LOC123138500 LOC123138535
LOC123138659 LOC123138783 LOC123138790 LOC123139011 LOC123139023 LOC123139121 LOC123139134 LOC123139178 LOC123139218 LOC123139339 LOC123139374 LOC123139398 LOC123139419 LOC123139507 LOC123139508 LOC123139587 LOC123139622 LOC123139623 LOC123139854 LOC123139918 LOC123139969 LOC123139975 LOC123139995 LOC123140030 LOC123140058
LOC123140068 LOC123140130 LOC123140248 LOC123140265 LOC123140651 LOC123140831 LOC123140923 LOC123141040 LOC123141119 LOC123141122 LOC123141166 LOC123141210 LOC123141233 LOC123141252 LOC123141285 LOC123141320 LOC123141325 LOC123141337 LOC123141341 LOC123141355 LOC123141368 LOC123141379 LOC123141399 LOC123141418 LOC123141466
LOC123141491 LOC123141527 LOC123141532 LOC123141539 LOC123141540 LOC123141541 LOC123141542 LOC123141558 LOC123141561 LOC123141570 LOC123141576 LOC123141582 LOC123141593 LOC123141595 LOC123141607 LOC123141608 LOC123141609 LOC123141610 LOC123141621 LOC123141622 LOC123141646 LOC123141647 LOC123141667 LOC123141688 LOC123141689
LOC123141690 LOC123141729 LOC123141730 LOC123141782 LOC123141783 LOC123141812 LOC123141828 LOC123141842 LOC123141844 LOC123141846 LOC123141866 LOC123141902 LOC123141920 LOC123141957 LOC123141958 LOC123142013 LOC123142016 LOC123142018 LOC123142026 LOC123142118 LOC123142168 LOC123142181 LOC123142183 LOC123142562 LOC123142620
LOC123142679 LOC123142864 LOC123142928 LOC123142964 LOC123143107 LOC123143121 LOC123143125 LOC123143202 LOC123143210 LOC123143310 LOC123143410 LOC123143411 LOC123143489 LOC123143527 LOC123143601 LOC123143626 LOC123143654 LOC123143655 LOC123143667 LOC123143710 LOC123143720 LOC123143748 LOC123143794 LOC123143796 LOC123143803
LOC123143936 LOC123143962 LOC123144031 LOC123144042 LOC123144070 LOC123144125 LOC123144131 LOC123144133 LOC123144145 LOC123144148 LOC123144201 LOC123144220 LOC123144234 LOC123144292 LOC123144302 LOC123144357 LOC123144460 LOC123144484 LOC123144486 LOC123144532 LOC123144568 LOC123144626 LOC123144637 LOC123144689 LOC123144734
LOC123144745 LOC123144758 LOC123144869 LOC123144881 LOC123144933 LOC123144935 LOC123144945 LOC123144946 LOC123144957 LOC123144962 LOC123144972 LOC123145021 LOC123145054 LOC123145068 LOC123145069 LOC123145076 LOC123145078 LOC123145086 LOC123145092 LOC123145102 LOC123145106 LOC123145109 LOC123145122 LOC123145142 LOC123145144
LOC123145172 LOC123145183 LOC123145187 LOC123145192 LOC123145196 LOC123145219 LOC123145220 LOC123145227 LOC123145234 LOC123145270 LOC123145279 LOC123145345 LOC123145354 LOC123145356 LOC123145359 LOC123145373 LOC123145377 LOC123145385 LOC123145399 LOC123145405 LOC123145449 LOC123145486 LOC123145487 LOC123145488 LOC123145490
LOC123145530 LOC123145537 LOC123145554 LOC123145572 LOC123145594 LOC123145598 LOC123145641 LOC123145706 LOC123145718 LOC123145726 LOC123145775 LOC123145795 LOC123145813 LOC123145822 LOC123145864 LOC123145874 LOC123145907 LOC123145915 LOC123146019 LOC123146027 LOC123146063 LOC123146092 LOC123146093 LOC123146249 LOC123146267
LOC123146446 LOC123146599 LOC123146663 LOC123146679 LOC123146695 LOC123146938 LOC123146939 LOC123146940 LOC123146965 LOC123146972 LOC123146978 LOC123147092 LOC123147094 LOC123147095 LOC123147097 LOC123147102 LOC123147107 LOC123147234 LOC123147249 LOC123147258 LOC123147270 LOC123147271 LOC123147276 LOC123147291 LOC123147319
LOC123147329 LOC123147334 LOC123147346 LOC123147359 LOC123147361 LOC123147401 LOC123147412 LOC123147440 LOC123147475 LOC123147482 LOC123147506 LOC123147509 LOC123147513 LOC123147549 LOC123147560 LOC123147581 LOC123147585 LOC123147637 LOC123147666 LOC123147678 LOC123147707 LOC123147708 LOC123147811 LOC123147816 LOC123147821
LOC123147829 LOC123147839 LOC123147849 LOC123147900 LOC123147959 LOC123147966 LOC123147970 LOC123147996 LOC123148036 LOC123148045 LOC123148119 LOC123148121 LOC123148147 LOC123148150 LOC123148164 LOC123148169 LOC123148174 LOC123148179 LOC123148183 LOC123148189 LOC123148200 LOC123148206 LOC123148240 LOC123148257 LOC123148262
LOC123148351 LOC123148352 LOC123148382 LOC123148395 LOC123148404 LOC123148417 LOC123148423 LOC123148458 LOC123148479 LOC123148503 LOC123148608 LOC123148610 LOC123148658 LOC123148671 LOC123148689 LOC123148786 LOC123148822 LOC123148901 LOC123148922 LOC123148962 LOC123148968 LOC123148977 LOC123148990 LOC123148999 LOC123149021
LOC123149072 LOC123149089 LOC123149097 LOC123149136 LOC123149139 LOC123149146 LOC123149187 LOC123149189 LOC123149210 LOC123149241 LOC123149300 LOC123149349 LOC123149353 LOC123149418 LOC123149429 LOC123149500 LOC123149554 LOC123149570 LOC123149628 LOC123149636 LOC123149658 LOC123149675 LOC123149701 LOC123149722 LOC123149736
LOC123149768 LOC123149787 LOC123149928 LOC123149965 LOC123149981 LOC123149997 LOC123150007 LOC123150105 LOC123150132 LOC123150140 LOC123150163 LOC123150202 LOC123150259 LOC123150261 LOC123150295 LOC123150328 LOC123150352 LOC123150367 LOC123150372 LOC123150416 LOC123150494 LOC123150556 LOC123150585 LOC123150629 LOC123150630
LOC123150673 LOC123150726 LOC123150740 LOC123150765 LOC123150773 LOC123150776 LOC123150802 LOC123150817 LOC123150825 LOC123150861 LOC123150863 LOC123150873 LOC123150884 LOC123150891 LOC123150896 LOC123150914 LOC123150921 LOC123150931 LOC123150946 LOC123150979 LOC123150983 LOC123150995 LOC123151073 LOC123151092 LOC123151095
LOC123151174 LOC123151182 LOC123151185 LOC123151195 LOC123151201 LOC123151202 LOC123151221 LOC123151229 LOC123151232 LOC123151241 LOC123151279 LOC123151301 LOC123151315 LOC123151321 LOC123151340 LOC123151343 LOC123151411 LOC123151435 LOC123151437 LOC123151442 LOC123151476 LOC123151494 LOC123151568 LOC123151594 LOC123151616
LOC123151650 LOC123151675 LOC123151693 LOC123151719 LOC123151730 LOC123151797 LOC123151798 LOC123151806 LOC123151820 LOC123151834 LOC123151903 LOC123151930 LOC123151983 LOC123151990 LOC123151997 LOC123152009 LOC123152027 LOC123152045 LOC123152075 LOC123152083 LOC123152173 LOC123152270 LOC123152280 LOC123152292 LOC123152340
LOC123152345 LOC123152371 LOC123152431 LOC123152499 LOC123152519 LOC123152593 LOC123152598 LOC123152605 LOC123152642 LOC123152692 LOC123152755 LOC123153173 LOC123153228 LOC123153231 LOC123153239 LOC123153261 LOC123153308 LOC123153543 LOC123153670 LOC123153780 LOC123153953 LOC123154081 LOC123154116 LOC123154172 LOC123154220
LOC123154232 LOC123154240 LOC123154264 LOC123154326 LOC123154354 LOC123154372 LOC123154419 LOC123154480 LOC123154486 LOC123154516 LOC123154519 LOC123154567 LOC123154645 LOC123154738 LOC123154763 LOC123154795 LOC123154797 LOC123154804 LOC123154824 LOC123154865 LOC123154885 LOC123154990 LOC123154993 LOC123155011 LOC123155459
LOC123155460 LOC123155575 LOC123155579 LOC123155590 LOC123155609 LOC123155670 LOC123155693 LOC123155766 LOC123155767 LOC123155848 LOC123155981 LOC123156100 LOC123156101 LOC123156124 LOC123156131 LOC123156140 LOC123156179 LOC123156200 LOC123156203 LOC123156274 LOC123156278 LOC123156377 LOC123156477 LOC123156513 LOC123156527
LOC123156541 LOC123156548 LOC123156619 LOC123156663 LOC123156694 LOC123156701 LOC123156746 LOC123156752 LOC123156775 LOC123156785 LOC123156948 LOC123156999 LOC123157016 LOC123157033 LOC123157078 LOC123157106 LOC123157167 LOC123157185 LOC123157195 LOC123157229 LOC123157300 LOC123157324 LOC123157333 LOC123157373 LOC123157390
LOC123157445 LOC123157528 LOC123157531 LOC123157564 LOC123157633 LOC123157667 LOC123157710 LOC123157805 LOC123157875 LOC123157880 LOC123157956 LOC123158040 LOC123158136 LOC123158275 LOC123158295 LOC123158381 LOC123158392 LOC123158405 LOC123158464 LOC123158466 LOC123158505 LOC123158615 LOC123158769 LOC123158775 LOC123158795
LOC123158879 LOC123158900 LOC123158942 LOC123158943 LOC123158955 LOC123158972 LOC123158979 LOC123159001 LOC123159027 LOC123159067 LOC123159123 LOC123159171 LOC123159174 LOC123159250 LOC123159261 LOC123159279 LOC123159314 LOC123159351 LOC123159358 LOC123159381 LOC123159382 LOC123159427 LOC123159450 LOC123159500 LOC123159502
LOC123159515 LOC123159517 LOC123159546 LOC123159547 LOC123159587 LOC123159616 LOC123159636 LOC123159647 LOC123159667 LOC123159738 LOC123159746 LOC123159752 LOC123159766 LOC123159783 LOC123159788 LOC123159833 LOC123159837 LOC123159838 LOC123159840 LOC123159846 LOC123159864 LOC123159884 LOC123159954 LOC123159958 LOC123159960
LOC123159972 LOC123159976 LOC123160033 LOC123160044 LOC123160051 LOC123160074 LOC123160075 LOC123160077 LOC123160142 LOC123160148 LOC123160221 LOC123160266 LOC123160283 LOC123160284 LOC123160291 LOC123160318 LOC123160346 LOC123160391 LOC123160427 LOC123160452 LOC123160458 LOC123160520 LOC123160540 LOC123160555 LOC123160577
LOC123160579 LOC123160590 LOC123160613 LOC123160663 LOC123160754 LOC123160772 LOC123160805 LOC123160869 LOC123160873 LOC123160978 LOC123160992 LOC123161005 LOC123161020 LOC123161026 LOC123161040 LOC123161119 LOC123161151 LOC123161234 LOC123161243 LOC123161247 LOC123161320 LOC123161371 LOC123161458 LOC123161556 LOC123161566
LOC123161585 LOC123161613 LOC123161615 LOC123161713 LOC123161720 LOC123161722 LOC123161743 LOC123161765 LOC123161772 LOC123161808 LOC123161825 LOC123161837 LOC123161841 LOC123161900 LOC123161921 LOC123161924 LOC123162010 LOC123162016 LOC123162031 LOC123162060 LOC123162127 LOC123162140 LOC123162143 LOC123162157 LOC123162211
LOC123162219 LOC123162246 LOC123162286 LOC123162302 LOC123162338 LOC123162341 LOC123162376 LOC123162383 LOC123162396 LOC123162422 LOC123162439 LOC123162476 LOC123162483 LOC123162484 LOC123162500 LOC123162507 LOC123162517 LOC123162530 LOC123162566 LOC123162574 LOC123162605 LOC123162630 LOC123162639 LOC123162641 LOC123162671
LOC123162673 LOC123162727 LOC123162747 LOC123162749 LOC123162758 LOC123162779 LOC123162809 LOC123162867 LOC123162877 LOC123162903 LOC123162920 LOC123163008 LOC123163027 LOC123163118 LOC123163190 LOC123163333 LOC123163667 LOC123163681 LOC123163682 LOC123163693 LOC123163696 LOC123163697 LOC123163705 LOC123163756 LOC123163775
LOC123163786 LOC123163801 LOC123163817 LOC123163826 LOC123163839 LOC123163873 LOC123163890 LOC123163920 LOC123163934 LOC123163965 LOC123163978 LOC123163989 LOC123163994 LOC123164005 LOC123164048 LOC123164082 LOC123164083 LOC123164132 LOC123164139 LOC123164216 LOC123164246 LOC123164353 LOC123164364 LOC123164399 LOC123164450
LOC123164458 LOC123164474 LOC123164532 LOC123164552 LOC123164583 LOC123164604 LOC123164613 LOC123164624 LOC123164627 LOC123164641 LOC123164699 LOC123164740 LOC123164744 LOC123164749 LOC123164801 LOC123164826 LOC123164842 LOC123164857 LOC123164899 LOC123164911 LOC123164913 LOC123164921 LOC123164929 LOC123164935 LOC123164966
LOC123164980 LOC123164995 LOC123165013 LOC123165017 LOC123165020 LOC123165053 LOC123165097 LOC123165165 LOC123165183 LOC123165247 LOC123165257 LOC123165286 LOC123165341 LOC123165354 LOC123165364 LOC123165401 LOC123165416 LOC123165430 LOC123165473 LOC123165557 LOC123165572 LOC123165620 LOC123165682 LOC123165689 LOC123165695
LOC123165731 LOC123165737 LOC123165810 LOC123165820 LOC123165892 LOC123165897 LOC123165938 LOC123165971 LOC123166002 LOC123166108 LOC123166127 LOC123166144 LOC123166202 LOC123166215 LOC123166216 LOC123166220 LOC123166223 LOC123166229 LOC123166284 LOC123166309 LOC123166314 LOC123166318 LOC123166339 LOC123166393 LOC123166404
LOC123166442 LOC123166447 LOC123166486 LOC123166513 LOC123166625 LOC123166630 LOC123166655 LOC123166658 LOC123166666 LOC123166684 LOC123166709 LOC123166733 LOC123166742 LOC123166771 LOC123166798 LOC123166871 LOC123166874 LOC123166894 LOC123166896 LOC123166902 LOC123166913 LOC123166971 LOC123167076 LOC123167080 LOC123167095
LOC123167138 LOC123167159 LOC123167216 LOC123167223 LOC123167260 LOC123167272 LOC123167281 LOC123167333 LOC123167348 LOC123167386 LOC123167405 LOC123167417 LOC123167419 LOC123167426 LOC123167435 LOC123167446 LOC123167504 LOC123167524 LOC123167559 LOC123167571 LOC123167587 LOC123167624 LOC123167632 LOC123167691 LOC123167694
LOC123167695 LOC123167696 LOC123167698 LOC123167703 LOC123167704 LOC123167718 LOC123167730 LOC123167754 LOC123167761 LOC123167777 LOC123167799 LOC123167810 LOC123167830 LOC123167836 LOC123167865 LOC123167931 LOC123167974 LOC123167994 LOC123168020 LOC123168036 LOC123168054 LOC123168057 LOC123168078 LOC123168157 LOC123168161
LOC123168198 LOC123168214 LOC123168259 LOC123168266 LOC123168290 LOC123168300 LOC123168301 LOC123168339 LOC123168341 LOC123168344 LOC123168355 LOC123168379 LOC123168399 LOC123168412 LOC123168423 LOC123168439 LOC123168446 LOC123168549 LOC123168590 LOC123168612 LOC123168626 LOC123168631 LOC123168650 LOC123168701 LOC123168729
LOC123168745 LOC123168789 LOC123168813 LOC123168823 LOC123168849 LOC123168871 LOC123168940 LOC123168942 LOC123168990 LOC123169021 LOC123169041 LOC123169054 LOC123169093 LOC123169111 LOC123169121 LOC123169130 LOC123169139 LOC123169167 LOC123169214 LOC123169215 LOC123169244 LOC123169273 LOC123169277 LOC123169280 LOC123169373
LOC123169398 LOC123169425 LOC123169448 LOC123169460 LOC123169467 LOC123169505 LOC123169514 LOC123169577 LOC123169584 LOC123169589 LOC123169604 LOC123169618 LOC123169627 LOC123169643 LOC123169645 LOC123169659 LOC123169674 LOC123169700 LOC123169710 LOC123169796 LOC123169855 LOC123169936 LOC123169989 LOC123170053 LOC123170087
LOC123170095 LOC123170096 LOC123170135 LOC123170140 LOC123170148 LOC123170149 LOC123170191 LOC123170201 LOC123170213 LOC123170241 LOC123170259 LOC123170278 LOC123170285 LOC123170302 LOC123170306 LOC123170316 LOC123170318 LOC123170328 LOC123170384 LOC123170461 LOC123170467 LOC123170495 LOC123170516 LOC123170575 LOC123170763
LOC123170777 LOC123170841 LOC123171124 LOC123171144 LOC123171154 LOC123171165 LOC123171175 LOC123171219 LOC123171286 LOC123171304 LOC123171385 LOC123171406 LOC123171515 LOC123171517 LOC123171550 LOC123171560 LOC123171659 LOC123171830 LOC123172162 LOC123172203 LOC123172205 LOC123172319 LOC123172449 LOC123172450 LOC123172575
LOC123172586 LOC123172628 LOC123172635 LOC123172637 LOC123172650 LOC123172653 LOC123172677 LOC123172679 LOC123172755 LOC123172801 LOC123172802 LOC123173146 LOC123173442 LOC123173625 LOC123173854 LOC123173856 LOC123173996 LOC123174213 LOC123174231 LOC123174416 LOC123174612 LOC123174627 LOC123174643 LOC123174659 LOC123174675
LOC123174852 LOC123174921 LOC123174929 LOC123174943 LOC123175038 LOC123175054 LOC123175117 LOC123175144 LOC123175913 LOC123176018 LOC123176060 LOC123176158 LOC123176160 LOC123176247 LOC123176387 LOC123176611 LOC123176627 LOC123176671 LOC123176917 LOC123176926 LOC123176938 LOC123176948 LOC123176956 LOC123176968 LOC123177025
LOC123177104 LOC123177107 LOC123177137 LOC123177175 LOC123177181 LOC123177300 LOC123177306 LOC123177312 LOC123177333 LOC123177603 LOC123177626 LOC123177661 LOC123177860 LOC123178573 LOC123179748 LOC123179955 LOC123179992 LOC123180040 LOC123180121 LOC123180131 LOC123180147 LOC123180173 LOC123180274 LOC123180293 LOC123180294
LOC123180319 LOC123180331 LOC123180347 LOC123180354 LOC123180361 LOC123180363 LOC123180444 LOC123180479 LOC123180483 LOC123180524 LOC123180551 LOC123180566 LOC123180571 LOC123180623 LOC123180633 LOC123180751 LOC123180756 LOC123180782 LOC123180846 LOC123180947 LOC123180961 LOC123181091 LOC123181092 LOC123181170 LOC123181174
LOC123181178 LOC123181240 LOC123181429 LOC123181433 LOC123181444 LOC123181462 LOC123181467 LOC123181469 LOC123181512 LOC123181529 LOC123181536 LOC123181547 LOC123181605 LOC123181623 LOC123181632 LOC123181654 LOC123181678 LOC123181682 LOC123181685 LOC123181705 LOC123181773 LOC123181796 LOC123181809 LOC123181868 LOC123181989
LOC123182010 LOC123182033 LOC123182044 LOC123182055 LOC123182070 LOC123182076 LOC123182096 LOC123182119 LOC123182152 LOC123182179 LOC123182181 LOC123182219 LOC123182223 LOC123182256 LOC123182294 LOC123182295 LOC123182308 LOC123182340 LOC123182346 LOC123182348 LOC123182354 LOC123182356 LOC123182382 LOC123182405 LOC123182414
LOC123182426 LOC123182440 LOC123182517 LOC123182528 LOC123182562 LOC123182607 LOC123182614 LOC123182626 LOC123182627 LOC123182634 LOC123182650 LOC123182651 LOC123182667 LOC123182803 LOC123182859 LOC123182865 LOC123182880 LOC123182899 LOC123182912 LOC123182916 LOC123182967 LOC123183047 LOC123183067 LOC123183069 LOC123183095
